Nitrate reduction (assimilation) in Thioalkalivibrio paradoxus ARh 1

Class: Nitrogen metabolism. Proteins placed by automatic annotation (unreviewed entries).

Other members. Genes: THITH_05400 (W0DLB9)
